Pathway: Glyoxylate and dicarboxylate metabolism - Anseongella ginsenosidimutans
KEGG pathway agd00630
Organism: Anseongella ginsenosidimutans (Prokaryotes > Bacteria > Bacteroidota > Anseongella)
Genes are placed on KEGG's reference pathway by orthology. The organism may not use every step.
Class: Metabolism > Carbohydrate metabolism

## Glyoxylate cycle (module M00012, partly present)
1) Acetyl-CoA + Oxaloacetate <=> Citrate. Citrate + CoA <=> Acetyl-CoA + H2O + Oxaloacetate (R00351, EC 2.3.3.1). Catalysed by citrate synthase: FRZ59_14045.
2) Citrate <=> cis-Aconitate. Citrate <=> cis-Aconitate + H2O (R01325, EC 4.2.1.3). Catalysed by aconitate hydratase: FRZ59_16410, FRZ59_09960.
3) cis-Aconitate <=> Isocitrate. Isocitrate <=> cis-Aconitate + H2O (R01900, EC 4.2.1.3). Catalysed by aconitate hydratase: FRZ59_16410, FRZ59_09960.
4) Isocitrate => Glyoxylate. Reaction R00479. No gene is listed for this step.
5) Acetyl-CoA + Glyoxylate => (S)-Malate. Reaction R00472 or R00473 then R10612. No gene is listed for this step.
6) (S)-Malate <=> Oxaloacetate. (S)-Malate + NAD+ <=> Oxaloacetate + NADH + H+ (R00342, EC 1.1.1.37). Catalysed by malate dehydrogenase: mdh (FRZ59_08380).

## Propanoyl-CoA metabolism, propanoyl-CoA => succinyl-CoA (module M00741, partly present)
1) Propanoyl-CoA => (S)-Methylmalonyl-CoA. ATP + Propanoyl-CoA + HCO3- <=> ADP + Orthophosphate + (S)-Methylmalonyl-CoA (R01859, EC 6.4.1.3). Catalysed by propionyl-CoA carboxylase beta subunit: FRZ59_09855.
2) (S)-Methylmalonyl-CoA => (R)-Methylmalonyl-CoA. (R)-Methylmalonyl-CoA <=> (S)-Methylmalonyl-CoA (R02765, EC 5.1.99.1). Catalysed by methylmalonyl-CoA/ethylmalonyl-CoA epimerase: mce (FRZ59_10355).
3) (R)-Methylmalonyl-CoA <=> Succinyl-CoA (R00833, EC 5.4.99.2). Catalysed by methylmalonyl-CoA mutase, N-terminal domain: FRZ59_18175; methylmalonyl-CoA mutase, C-terminal domain: FRZ59_05220.

## Further reactions
* Acetyl-CoA => Acetoacetyl-CoA. 2 Acetyl-CoA <=> CoA + Acetoacetyl-CoA (R00238, EC 2.3.1.9). Catalysed by acetyl-CoA C-acetyltransferase: FRZ59_12020.
* (2S)-Ethylmalonyl-CoA <=> (2R)-Ethylmalonyl-CoA (R09979, EC 5.1.99.1). Catalysed by methylmalonyl-CoA/ethylmalonyl-CoA epimerase: mce.
* Hydrogen peroxide => Oxygen. 2 Hydrogen peroxide <=> Oxygen + 2 H2O (R00009, EC 1.11.1.6). Catalysed by catalase: FRZ59_16685, FRZ59_13585.
* Glycine => L-Serine. 5,10-Methylenetetrahydrofolate + Glycine + H2O <=> Tetrahydrofolate + L-Serine (R00945, EC 2.1.2.1). Catalysed by glycine hydroxymethyltransferase: FRZ59_08145.
* Hydroxypyruvate => D-Glycerate. D-Glycerate + NAD+ <=> Hydroxypyruvate + NADH + H+ (R01388, EC 1.1.1.29). Catalysed by glycerate dehydrogenase: FRZ59_17485.
* Glycine => Ammonia. Glycine + Tetrahydrofolate + NAD+ <=> 5,10-Methylenetetrahydrofolate + Ammonia + CO2 + NADH + H+ (R01221, EC 1.4.1.27). Catalysed by glycine cleavage system P protein (glycine dehydrogenase): gcvP (FRZ59_00095); dihydrolipoyl dehydrogenase: lpdA (FRZ59_08050), lpdA (FRZ59_14380); glycine cleavage system T protein (aminomethyltransferase): gcvT (FRZ59_07620); glycine cleavage system H protein: gcvH (FRZ59_00740).
* Glycolate <=> Glyoxylate. Glycolate + NAD+ <=> Glyoxylate + NADH + H+ (R00717, EC 1.1.1.29). Catalysed by glycerate dehydrogenase: FRZ59_17485.
* L-Glutamate => L-Glutamine. ATP + L-Glutamate + Ammonia <=> ADP + Orthophosphate + L-Glutamine (R00253, EC 6.3.1.2). Catalysed by glutamine synthetase: FRZ59_13950.
* Hydroxypyruvate <=> 2-Hydroxy-3-oxopropanoate (R01394, EC 5.3.1.22). Catalysed by hydroxypyruvate isomerase: FRZ59_12625, FRZ59_11720.
* D-Glycerate => 2-Phospho-D-glycerate. D-Glycerate + ATP <=> 2-Phospho-D-glycerate + ADP (R08572, EC 2.7.1.165). Catalysed by glycerate 2-kinase: FRZ59_05355.
* Acetate => Acetyl-CoA. ATP + Acetate + CoA <=> AMP + Diphosphate + Acetyl-CoA (R00235, EC 6.2.1.1). Catalysed by acetyl-CoA synthetase: acs (FRZ59_09365).
* 4-Hydroxy-2-oxoglutarate <=> Pyruvate + Glyoxylate (R00470, EC 4.1.3.42). Catalysed by 2-dehydro-3-deoxyphosphogluconate aldolase / (4S)-4-hydroxy-2-oxoglutarate aldolase: FRZ59_07800.
* N-Formylderivatives => Formate. 10-Formyltetrahydrofolate + H2O <=> Formate + Tetrahydrofolate (R00944, EC 3.5.1.10). Catalysed by formyltetrahydrofolate deformylase: purU (FRZ59_14220).

## Compounds on the reference map, across all species
Oxygen; CO2; Ammonia; Pyruvate; Acetyl-CoA; L-Glutamate; 2-Oxoglutarate; Hydrogen peroxide; Acetate; Oxaloacetate; Glycine; Succinate; Glyoxylate; Formate; L-Glutamine; L-Serine; Succinyl-CoA; Propanoyl-CoA; Glycerone phosphate; Butanoyl-CoA; (S)-Malate; Citrate; Glycolate; Hydroxypyruvate; 3-Phospho-D-glycerate; Oxalate; D-Glycerate; Glycolaldehyde; Isocitrate; Oxalyl-CoA; Acetoacetyl-CoA; cis-Aconitate; meso-Tartaric acid; 2-Phospho-D-glycerate; (S)-Methylmalonyl-CoA; Formyl-CoA; Crotonoyl-CoA; Pentanoyl-CoA; (R,R)-Tartaric acid; Dihydroxyfumarate; 2-Phosphoglycolate; 4-Hydroxy-2-oxoglutarate; 2-Hydroxy-3-oxopropanoate; D-Ribulose 1,5-bisphosphate; (R)-Methylmalonyl-CoA; Ethylene glycol; Mesaconate; 3-Ethylmalate; 3-Oxalomalate; 3-Propylmalate; Formyl phosphate; 2-Hydroxy-3-oxoadipate; 2-Hydroxy-3-oxosuccinate; trans-2,3-Epoxysuccinate; (R)-3-Hydroxybutanoyl-CoA; L-threo-3-Methylaspartate; L-Malyl-CoA; L-erythro-3-Methylmalyl-CoA; 2-Methylfumaryl-CoA; N-Formylderivatives; (2S)-Ethylmalonyl-CoA; (2S)-Methylsuccinyl-CoA; (2R)-Ethylmalonyl-CoA; D-Ribulose 1-phosphate

## Modules complete in this genome
* Glycine cleavage system (M00621)

## Related pathways
* Glycolysis / Gluconeogenesis; Citrate cycle (TCA cycle); Pentose phosphate pathway; Ascorbate and aldarate metabolism; Fatty acid degradation; Purine metabolism; Alanine, aspartate and glutamate metabolism; Glycine, serine and threonine metabolism; Pyruvate metabolism; Carbon fixation by Calvin cycle; Vitamin B6 metabolism; Nitrogen metabolism
